Organism: Rattus norvegicus (translated from human by orthology)

Regulation collected from pathway and interaction resources:
Slit1 (Slit homolog 1 protein) activates [this gene product] [CellChatDB, CellPhoneDB, CellTalkDB, Fantom5, HPMR, HPRD, ICELLNET, KEGG, Ramilowski2015, SPIKE, Wang, connectomeDB2020, iTALK; PMID 10102268, 10433822, 14761655, 21600986, 16713569]
Abl1 inhibits (majority of sources) or activates [this gene product] [HPRD, KEGG, PhosphoPoint, PhosphoSite, SIGNOR, SPIKE, dbPTM, iPTMnet; PMID 10892742, 17618275, 20841568]
[this gene product] acts on [this gene product] [HINT, connectomeDB2020; PMID 12504588, 30595454]
Slit3 activates [this gene product] [CellTalkDB, KEGG, connectomeDB2020; PMID 30288875, 19741192]
Mpig6b acts on [this gene product] [Cellinker, Wojtowicz2020; PMID 32822567]
Ncam1 activates [this gene product] [CellTalkDB, Fantom5, HPMR, Ramilowski2015, Wang, connectomeDB2020, iTALK; PMID 16226035]
Signalling regulators without a cited paper, each inhibits [this gene product]: Robo3 [KEGG]
A0A0G2JSI8 regulates transcription of [this gene product] [HTRIdb; PMID 20610535]
E2f4 regulates transcription of [this gene product] [HTRIdb; PMID 17531812]
Foxg1 (Forkhead box protein G1) represses transcription of [this gene product] [Pavlidis2021; PMID 30392794]
Foxp3 regulates transcription of [this gene product] [HTRIdb; PMID 20554955]
Nfia induces transcription of [this gene product] [SIGNOR; PMID 31838646]
Nfix induces transcription of [this gene product] [SIGNOR; PMID 31838646]
Zbtb18 represses transcription of [this gene product] [Pavlidis2021; PMID 30392794]
Binding partners, no direction known: A6JJR8 [SPIKE; PMID 20936779]; Robo2 [HPRD, SPIKE; PMID 12504588, 17145710]; Tubb3 [HPRD, SPIKE; PMID 16169070, 17145710]

Target: Robo1
Identifier: A0A0G2JW21